FMN biosynthesis in Aciduliprofundum boonei T469

Class: Cofactor biosynthesis. Proteins placed by automatic annotation (unreviewed entries).

Sub-pathway: FMN from riboflavin (CTP route)
Step 1 of 1: CTP-dependent riboflavin kinase (EC 2.7.1.161). Genes: ribK (Aboo_1119, B5IFV4)
  riboflavin + CTP = CDP + FMN + H(+) [RHEA:25021]
